One subsystem of EMBL GEMs Nocardia lijiangensis NBRC 108240, a genome-scale metabolic model of Nocardia lijiangensis NBRC 108240: 3 reactions and 2 genes.
The model file names no subsystems; reactions are grouped by the subsystem or pathway that their identifiers have in BiGG, VMH, KEGG or MetaCyc, so a group may be only a fragment of its pathway.

reaction | equation | compartment | EC | gene rule | PMID
Adenylate kinase (Inorganic triphosphate) | AMP + Inorganic triphosphate ⇌ ADP + Diphosphate | cytosol | 2.7.4.3 | WP_067833565.1 | -
CTP synthase  NH3 | ATP + Ammonium + UTP → ADP + CTP + 2 H+ + Phosphate | cytosol | 6.3.4.2 | WP_067845073.1 | -
5-Methylcytosine aminohydrolase | H+ + H2O + 5-Methylcytosine ⇌ Ammonium + Thymine | cytosol | 3.5.4.1 | - | -

Subsystem: Nucleotide Metabolism